L-cysteine biosynthesis in Hanseniaspora uvarum

Class: Amino-acid biosynthesis. Proteins placed by automatic annotation (unreviewed entries).

Sub-pathway: L-cysteine from L-homocysteine and L-serine
Step 1 of 2: cystathionine beta-synthase (EC 4.2.1.22). Genes: AWRI3580_g1413 (A0A1E5RUM6)
  L-homocysteine + L-serine = L,L-cystathionine + H2O [RHEA:10112]
